Pyruvate metabolism in Krasilnikoviella flava DSM 21481
Subsystem of EMBL GEMs Krasilnikoviella flava DSM 21481, a genome-scale metabolic model of Krasilnikoviella flava DSM 21481. It holds 10 reactions and 11 genes.
The model file names no subsystems; reactions are grouped by the subsystem or pathway that their identifiers have in BiGG, VMH, KEGG or MetaCyc, so a group may be only a fragment of its pathway.

1. Acetate kinase, EC 2.7.2.15
   Acetate + ATP <-> Acetyl phosphate + ADP  (cytosol)
   Genes: WP_079572585.1

2. Phosphotransacetylase, EC 2.3.1.8
   Acetyl-CoA + Phosphate <-> Acetyl phosphate + CoA  (cytosol)
   Genes: WP_079572587.1

3. Acetyl-CoA synthetase, EC 6.2.1.1
   Acetate + ATP + CoA -> Acetyl-CoA + AMP + Diphosphate  (cytosol)
   Genes: WP_079575656.1 or WP_079576561.1

4. Aldose reductase (acetol)
   Acetol + H+ + NADPH -> (S)-Propane-1,2-diol + NADP+  (cytosol)

5. (S)-Malate:(acceptor) oxidoreductase, EC 1.1.5.4
   FAD + L-Malate -> FADH2 + Oxaloacetate  (cytosol)
   Genes: WP_079574778.1

6. Oxaloacetate decarboxylase, EC 4.1.1.3
   H+ + Oxaloacetate -> CO2 + Pyruvate  (cytosol)
   Genes: WP_079575576.1

7. Pyruvate formate lyase, EC 2.3.1.54
   CoA + Pyruvate -> Acetyl-CoA + Formate  (cytosol)
   Genes: WP_079575400.1 or (WP_079575399.1 and WP_079575400.1)

8. Pyruvate decarboxylase, EC 4.1.1.1
   H+ + Pyruvate -> Acetaldehyde + CO2  (cytosol)
   Genes: WP_079576777.1

9. Alcohol dehydrogenase  reverse rxn  acetaldehyde   ethanol, EC 1.1.1.71
   Acetaldehyde + H+ + NADH -> Ethanol + NAD+  (cytosol)
   Genes: WP_079572084.1 or WP_079576370.1

10. Alcohol dehydrogenase (ethanol), EC 1.1.1.71
   Ethanol + NAD+ <-> Acetaldehyde + H+ + NADH  (cytosol)
   Genes: WP_079572084.1 or WP_079576370.1